D-ribose degradation in Paracoccus aestuarii

Class: Carbohydrate metabolism. Proteins placed by automatic annotation (unreviewed entries).

Sub-pathway: D-ribose 5-phosphate from beta-D-ribopyranose
Step 1 of 2: D-ribose pyranase (EC 5.4.99.62). Genes: rbsD (D3P06_07220, A0A418ZY05)
  beta-D-ribopyranose = beta-D-ribofuranose [RHEA:25432]
Step 2 of 2: ribokinase (EC 2.7.1.15). Genes: rbsK (D3P06_08755, A0A418ZWN4)
  D-ribose + ATP = D-ribose 5-phosphate + ADP + H(+) [RHEA:13697]
